Organism: Colwellia chukchiensis. Proteins placed by automatic annotation (unreviewed entries).

Member: anhydro-N-acetylmuramic acid kinase (EC 2.7.1.170). Genes: anmK (SAMN05216262_104201, A0A1H7LND2)
  1,6-anhydro-N-acetyl-beta-muramate + ATP + H2O = N-acetyl-D-muramate 6-phosphate + ADP + H(+) [RHEA:24952]

Pathway: 1,6-anhydro-N-acetylmuramate degradation (amino-sugar metabolism) in Colwellia chukchiensis.
